A KEGG organism pathway
Organism: Vitreoscilla massiliensis (Prokaryotes > Bacteria > Betaproteobacteria > Vitreoscilla)
The steps and any description are KEGG's general ones. This genome's genes are matched to them by orthology.
Only part of this genome's gene assignments is listed here.

## Reactions
  3-Hydroxy-3-(4-methylpent-3-en-1-yl)glutaryl-CoA => 7-Methyl-3-oxo-6-octenoyl-CoA. 3-Hydroxy-3-(4-methylpent-3-en-1-yl)glutaryl-CoA <=> 7-Methyl-3-oxo-6-octenoyl-CoA + Acetate (R08090, EC 4.1.3.4). Catalysed by hydroxymethylglutaryl-CoA lyase: LVJ82_16240.
  7-Methyl-3-oxo-6-octenoyl-CoA => 5-Methylhex-4-enoyl-CoA. 7-Methyl-3-oxo-6-octenoyl-CoA + CoA <=> 5-Methylhex-4-enoyl-CoA + Acetyl-CoA (R08091, EC 2.3.1.16). Catalysed by acetyl-CoA acyltransferase: LVJ82_06505.
  5-Methyl-3-oxo-4-hexenoyl-CoA => 3-Methylcrotonyl-CoA. 5-Methyl-3-oxo-4-hexenoyl-CoA + CoA <=> 3-Methylcrotonyl-CoA + Acetyl-CoA (R08095, EC 2.3.1.16). Catalysed by acetyl-CoA acyltransferase: LVJ82_06505.

Name of this pathway: Pinene, camphor and geraniol degradation - Vitreoscilla massiliensis
KEGG pathway vms00907
Class: Metabolism > Metabolism of terpenoids and polyketides
